Siroheme biosynthesis in Mycobacterium triviale

Class: Porphyrin-containing compound metabolism. Proteins placed by automatic annotation (unreviewed entries).

Sub-pathway: sirohydrochlorin from precorrin-2
Step 1 of 1: precorrin-2 dehydrogenase (EC 1.3.1.76). Genes: AWC30_14780 (A0A1X2EGE7)
  precorrin-2 + NAD(+) = sirohydrochlorin + NADH + 2 H(+) [RHEA:15613]
